Pathway: Arginine biosynthesis - Thalassospira sp. GO-4
KEGG pathway thgo00220
Organism: Thalassospira sp. GO-4 (Prokaryotes > Bacteria > Alphaproteobacteria > Thalassospira)
Genes are placed on KEGG's reference pathway by orthology. The organism may not use every step.
Class: Metabolism > Amino acid metabolism

[Ornithine biosynthesis, glutamate => ornithine (module M00028, complete in this genome)]
Step 1: L-Glutamate => N-Acetyl-L-glutamate. Acetyl-CoA + L-Glutamate <=> CoA + N-Acetyl-L-glutamate (R00259, EC 2.3.1.1). Catalysed by glutamate N-acetyltransferase / amino-acid N-acetyltransferase: argJ (M9H61_16290).
Step 2: N-Acetyl-L-glutamate => N-Acetyl-L-glutamate 5-phosphate. ATP + N-Acetyl-L-glutamate <=> ADP + N-Acetyl-L-glutamate 5-phosphate (R02649, EC 2.7.2.8). Catalysed by acetylglutamate kinase: argB (M9H61_09885).
Step 3: N-Acetyl-L-glutamate 5-phosphate => N-Acetyl-L-glutamate 5-semialdehyde. N-Acetyl-L-glutamate 5-semialdehyde + Orthophosphate + NADP+ <=> N-Acetyl-L-glutamate 5-phosphate + NADPH + H+ (R03443, EC 1.2.1.38). Catalysed by N-acetyl-gamma-glutamyl-phosphate reductase: argC (M9H61_02440).
Step 4: N-Acetyl-L-glutamate 5-semialdehyde => N-Acetylornithine. N-Acetylornithine + 2-Oxoglutarate <=> N-Acetyl-L-glutamate 5-semialdehyde + L-Glutamate (R02283, EC 2.6.1.11). Catalysed by acetylornithine/N-succinyldiaminopimelate aminotransferase: M9H61_12960.
Step 5: N-Acetylornithine => L-Ornithine. N-Acetylornithine + H2O <=> Acetate + L-Ornithine (R00669, EC 3.5.1.16). Catalysed by acetylornithine deacetylase: M9H61_05325, argE (M9H61_13035), argE (M9H61_20625). Alternatively: N-Acetylornithine + L-Glutamate <=> L-Ornithine + N-Acetyl-L-glutamate (R02282, EC 2.3.1.35). Catalysed by glutamate N-acetyltransferase / amino-acid N-acetyltransferase: argJ.

[Arginine biosynthesis, ornithine => arginine (module M00844, complete in this genome)]
Step 1: Carbamoyl phosphate + L-Ornithine => L-Citrulline. Carbamoyl phosphate + L-Ornithine <=> Orthophosphate + L-Citrulline (R01398, EC 2.1.3.3). Catalysed by ornithine carbamoyltransferase: argF (M9H61_12955).
Step 2: L-Citrulline + L-Aspartate => N-(L-Arginino)succinate. ATP + L-Citrulline + L-Aspartate <=> AMP + Diphosphate + N-(L-Arginino)succinate (R01954, EC 6.3.4.5). Catalysed by argininosuccinate synthase: M9H61_13000.
Step 3: N-(L-Arginino)succinate => L-Arginine + Fumarate. N-(L-Arginino)succinate <=> Fumarate + L-Arginine (R01086, EC 4.3.2.1). Catalysed by argininosuccinate lyase: argH (M9H61_16665).

[Ornithine-ammonia cycle (module M00978, partly present)]
Step 1: Ammonia => L-Glutamine. ATP + L-Glutamate + Ammonia <=> ADP + Orthophosphate + L-Glutamine (R00253, EC 6.3.1.2). Catalysed by glutamine synthetase: M9H61_01920, M9H61_05210, glnA (M9H61_06030), M9H61_11745, glnT (M9H61_20525).
Step 2: L-Glutamine => Carbamoyl phosphate. 2 ATP + L-Glutamine + HCO3- + H2O <=> 2 ADP + Orthophosphate + L-Glutamate + Carbamoyl phosphate (R00575, EC 6.3.5.5). Catalysed by carbamoyl-phosphate synthase large subunit: carB (M9H61_18085); carbamoyl-phosphate synthase small subunit: carA (M9H61_18090).
Step 3: Carbamoyl phosphate => L-Citrulline. Reaction R01398 (argF), as in step 1 of module M00844.
Step 4: L-Citrulline => N-(L-Arginino)succinate. Reaction R01954 (M9H61_13000), as in step 2 of module M00844.
Step 5: N-(L-Arginino)succinate => L-Arginine. Reaction R01086 (argH), as in step 3 of module M00844.
Step 6: L-Arginine => CO2 + Ammonia. Reaction R13308. No gene is listed for this step.

[Further reactions]
N-Acetyl-L-citrulline => L-Citrulline. N-Acetyl-L-citrulline + H2O <=> Acetate + L-Citrulline (R09107, EC 3.5.1.16). Catalysed by acetylornithine deacetylase: M9H61_05325, argE.
L-Glutamate <=> Ammonia. L-Glutamate + NAD+ + H2O <=> 2-Oxoglutarate + Ammonia + NADH + H+ (R00243, EC 1.4.1.2). Catalysed by glutamate dehydrogenase: M9H61_15410.
L-Glutamine => Ammonia. L-Glutamine + H2O <=> L-Glutamate + Ammonia (R00256, EC 3.5.1.2, 6.3.5.5). Catalysed by carbamoyl-phosphate synthase large subunit: carB; carbamoyl-phosphate synthase small subunit: carA; phosphoribosylformylglycinamidine synthase subunit PurQ / glutaminase: purQ (M9H61_19750).
Urea => Ammonia + HCO3-. Urea + 2 H2O <=> HCO3- + 2 Ammonia (R13420, EC 3.5.1.5). Catalysed by urease subunit alpha: ureC (M9H61_16035); urease subunit beta: M9H61_16030; urease subunit gamma: M9H61_16025.
2-Oxoglutarate => L-Glutamate. L-Aspartate + 2-Oxoglutarate <=> Oxaloacetate + L-Glutamate (R00355, EC 2.6.1.1). Catalysed by aspartate aminotransferase: M9H61_17980.

[Modules complete in this genome]
Ornithine biosynthesis, glutamate => ornithine (M00028)
Arginine biosynthesis, ornithine => arginine (M00844)
